Dolichyl-diphosphooligosaccharide biosynthesis

Organism: Phyllostachys edulis
Source: Plant Reactome R-PED-1119573; GO: oligosaccharide biosynthetic process (GO:0009312)

Inferred computationally, by protein orthology, from the curated rice pathway; names of forms and residue numbers follow that pathway's proteins.

Parent pathway: Carbohydrate metabolism

Steps, following the curated links (steps without a link are placed after those that make their inputs):

Reaction 1: (mannosyl)8-(N-acetylglucosaminyl)2-diphosphodolichol+dolichyl beta-D-mannosyl phosphate->(mannosyl)9-(N-acetylglucosaminyl)2-diphosphodolichol+dolichyl-phosphate
Reaction: (mannosyl)8-(N-acetylglucosaminyl)2-diphosphodolichol + dolichyl beta-D-mannosyl phosphate -> (mannosyl)9-(N-acetylglucosaminyl)2-diphosphodolichol + dolichyl-phosphate
Takes place in: cytosol
Catalyst: Mannosyltransferase II
Where:
  Mannosyltransferase II = any of Homologues of GPI mannosyltransferase 1 (LOC_OS03G46750.1), PH01000019G1480
  Homologues of GPI mannosyltransferase 1 (LOC_OS03G46750.1) = any of PH01002495G0170, PH01003662G0200
Leads to: step 2

Reaction 2: (mannosyl)9-(N-acetylglucosaminyl)2-diphosphodolichol+dolichyl beta-D-glucosyl phosphate->glucosyl-(mannosyl)9-(N-acetylglucosaminyl)2-diphosphodolichol+dolichyl-phosphate
Reaction: (mannosyl)9-(N-acetylglucosaminyl)2-diphosphodolichol + DbGP -> glucosyl-(mannosyl)9-(N-acetylglucosaminyl)2-diphosphodolichol + dolichyl-phosphate
Takes place in: cytosol
Catalyst: Homologues of CSLA6 - cellulose synthase-like family A; mannan synthase (LOC_OS02G51060.1)
Where:
  DbGP = dolichyl beta-D-glucosyl phosphate
  Homologues of CSLA6 - cellulose synthase-like family A; mannan synthase (LOC_OS02G51060.1) = any of PH01000366G0010, PH01001938G0190, PH01000484G0010, PH01159173G0010, PH01003149G0030, PH01001338G0260, PH01000883G0140, PH01001206G0170, PH01002436G0250, PH01000135G1390, PH01000155G1560, PH01000099G1140, PH01000423G0430, PH01000926G0020, PH01000062G2000, PH01000379G0160, PH01006529G0050, PH01000523G0700, PH01000113G0280
Leads to: step 3

Reaction 3: glucosyl-(mannosyl)9-(N-acetylglucosaminyl)2-diphosphodolichol+dolichyl beta-D-glucosyl phosphate->(glucosyl)2(mannosyl)9-(N-acetylglucosaminyl)2-diphosphodolichol+dolichyl-phosphate
Reaction: glucosyl-(mannosyl)9-(N-acetylglucosaminyl)2-diphosphodolichol + DbGP -> (glucosyl)2(mannosyl)9-(N-acetylglucosaminyl)2-diphosphodolichol + dolichyl-phosphate
Takes place in: cytosol
Catalyst: Homologues of CSLA6 - cellulose synthase-like family A; mannan synthase (LOC_OS02G51060.1)

Reaction 4: mannosyl-(N-acetylglucosaminyl)2-diphosphodolichol+GDP-D-mannose->(mannosyl)2-(N-acetylglucosaminyl)2-diphosphodolichol+GDP
Reaction: mannosyl-(N-acetylglucosaminyl)2-diphosphodolichol + GDP-Man -> (mannosyl)2-(N-acetylglucosaminyl)2-diphosphodolichol + GDP
Takes place in: cytosol
Catalyst: Mannosyltransferase II, GDP-Man:Man(1)GlcNAc(2)-PP-Dol alpha-1,3-mannosyltransferase activity (EC 2.4.1.132)
Where:
  GDP-Man = GDP-alpha-D-mannose(2-)
Leads to: step 5

Reaction 5: (mannosyl)2-(N-acetylglucosaminyl)2-diphosphodolichol+GDP-D-mannose->(mannosyl)3-(N-acetylglucosaminyl)2-diphosphodolichol+GDP
Reaction: (mannosyl)2-(N-acetylglucosaminyl)2-diphosphodolichol + GDP-Man -> (mannosyl)3-(N-acetylglucosaminyl)2-diphosphodolichol + GDP
Takes place in: cytosol
Catalyst: Mannosyltransferase II

Reaction 6: (mannosyl)6-(N-acetylglucosaminyl)2-diphosphodolichol+dolichyl beta-D-mannosyl phosphate->(mannosyl)7-(N-acetylglucosaminyl)2-diphosphodolichol+dolichyl-phosphate
Reaction: (mannosyl)6-(N-acetylglucosaminyl)2-diphosphodolichol + dolichyl beta-D-mannosyl phosphate -> (mannosyl)7-(N-acetylglucosaminyl)2-diphosphodolichol + dolichyl-phosphate
Takes place in: cytosol
Catalyst: Mannosyltransferase II

Reaction 7: UDP-N-acetylglucosamine--dolichyl-phosphate N-acetylglucosaminephosphotransferase
Reaction: dolichyl-phosphate + UDP-GlcNAc -> N-acetylglucosaminyl-diphosphodolichol + UMP
Takes place in: cytosol
Catalyst: Homologues of UDP-N-acetylglucosamine--dolichyl-phosphate N-acetylglucosaminephosphotransferase (LOC_OS07G46640.1), UDP-N-acetylglucosamine-dolichyl-phosphate N-acetylglucosaminephosphotransferase activity (EC 2.7.8.15)
Where:
  UDP-GlcNAc = UDP-N-acetyl-alpha-D-glucosamine(2-)
  UMP = uridine 5'-monophosphate(2-)
  Homologues of UDP-N-acetylglucosamine--dolichyl-phosphate N-acetylglucosaminephosphotransferase (LOC_OS07G46640.1) = any of PH01000936G0260, PH01000056G1500

Participating genes (24): PH01000019G1480, PH01000056G1500, PH01000062G2000, PH01000099G1140, PH01000113G0280, PH01000135G1390, PH01000155G1560, PH01000366G0010, PH01000379G0160, PH01000423G0430, PH01000484G0010, PH01000523G0700, PH01000883G0140, PH01000926G0020, PH01000936G0260, PH01001206G0170, PH01001338G0260, PH01001938G0190, PH01002436G0250, PH01002495G0170, PH01003149G0030, PH01003662G0200, PH01006529G0050, PH01159173G0010